# Protein export - Leptogranulimonas caecicola
KEGG pathway lcal03060
Organism: Leptogranulimonas caecicola (Prokaryotes > Bacteria > Actinomycetota > Leptogranulimonas)
Derived from the reference map by orthology, which does not show that the pathway is active here.
Class: Genetic Information Processing > Folding, sorting and degradation

Genes:
* secY (ATTO_04970): protein translocase subunit SecY [K03076]
* secA (ATTO_02080): protein translocase subunit SecA [K03070; EC 7.4.2.8]
* ffh (ATTO_07460): signal recognition particle protein [K03106; EC 3.6.5.4]
* ATTO_07450: hypothetical protein [K03110]
* ATTO_04500: hypothetical protein [K03116]
